Methylglyoxal degradation in Solanum lycopersicum

Class: Secondary metabolite metabolism. Proteins placed by automatic annotation (unreviewed entries).

Sub-pathway: (R)-lactate from methylglyoxal
Step 1 of 2: lactoylglutathione lyase (EC 4.4.1.5). Genes: LOC101251054 (A0A3Q7FS97), LOC101259466 (A0A3Q7HR46)
  (R)-S-lactoylglutathione = methylglyoxal + glutathione [RHEA:19069]
